One subsystem of EMBL GEMs Paracoccus halophilus JCM 14014, a genome-scale metabolic model of Paracoccus halophilus JCM 14014: 3 reactions and 4 genes.
The model file names no subsystems; reactions are grouped by the subsystem or pathway that their identifiers have in BiGG, VMH, KEGG or MetaCyc, so a group may be only a fragment of its pathway.

- ATP + Bicarbonate + Pyruvate -> ADP + H+ + Oxaloacetate + Phosphate in the cytosol. Pyruvate carboxylase (EC 6.4.1.1), encoded by WP_036740312.1.
- NAD+ + Dihydrolipoamide -> H+ + NADH + Lipoamide in the cytosol. Pyruvate dehydrogenase (dihydrolipoamide dehydrogenase) reversible (EC 1.8.1.4), encoded by WP_036737948.1 or WP_036741960.1.
- 2-Oxoglutarate + H+ + Lipoamide <-> CO2 + S Succinyldihydrolipoamide in the cytosol. Oxoglutarate dehydrogenase (lipoamide) (EC 1.2.4.2), encoded by WP_036737955.1.

Genes: WP_036737955.1, WP_036740312.1, WP_036737948.1, WP_036741960.1

Subsystem: TCA cycle